Organism: Natrinema limicola JCM 13563. Proteins placed by automatic annotation (unreviewed entries).

Member: thymidylate synthase (EC 2.1.1.45). Genes: thyA (C476_03868, M0CNE2)
  dUMP + (6R)-5,10-methylene-5,6,7,8-tetrahydrofolate = 7,8-dihydrofolate + dTMP [RHEA:12104]

Pathway: dTTP biosynthesis (pyrimidine metabolism) in Natrinema limicola JCM 13563.
